A KEGG organism pathway
Organism: Macrobrachium rosenbergii (giant freshwater prawn) (Eukaryotes > Animals > other Arthropods > Crustaceans)
Genes are placed on KEGG's reference pathway by orthology. The organism may not use every step.
Only part of this genome's gene assignments is listed here.

Interactions and regulation (reference wiring, genes placed by orthology):
- 136834819 [GNAQ] activates norpA/136854573 [PLCB].
- norpA/136854573 [PLCB] is linked to 136843961 [PRKCA] via Diacylglycerol.
- L-Glutamate is linked to boss/mGluR/136828328 [GRM8], 136838639 [GRIA3] and 136853069 [SLC1A2]/136825784 [SLC1A3] (relation type not given).
- boss/mGluR/136828328 [GRM8] activates Gbeta5 group (Gbeta5, Galphai, Galphao, Gbeta13F).
- Gbeta5 group inhibits Ac13E group (Ac13E, 136829342 [ADCY1], 136836285 [ADCY2], 136847752 [ADCY3], 136847761 [ADCY3], 136842694 [ADCY5]).
- Sodium cation is linked to 136838639 [GRIA3] (relation type not given).
- Galphas activates Ac13E group.
- Ac13E group is linked to Pka-C1 via 3',5'-Cyclic AMP.
- L-Adrenaline/L-Noradrenaline is linked to 136845819 [ADRB1]/136845357 [ADRB2] (relation type not given).
- 136845819 [ADRB1]/136845357 [ADRB2] activates Galphas.
- L-Glutamate is linked to 136832210 [SLC17A6_7_8] (relation type not given).
- Histamine is linked to 136855583 [HRH1] (relation type not given).
- 136855583 [HRH1] activates 136834819 [GNAQ].
- 4-Aminobutanoate is linked to GABA-B-R2/GABA-B-R3/GABA-B-R1, Rdl/136834255 [GABRB] and Gat/136843120 [SLC6A13] (relation type not given).
- GABA-B-R2/GABA-B-R3/GABA-B-R1 activates Gbeta5 group.
- Glycine is linked to 136849874 [GLRA1]/136834347 [GLRA3] and 136842169 [SLC6A5_9]/136855471 [SLC6A5_9] (relation type not given).
- Cl- is linked to 136849874 [GLRA1]/136834347 [GLRA3] (relation type not given).
- Acetylcholine is linked to mAChR-A/mAChR-B and 136854830 [CHRNA7] (relation type not given).
- mAChR-A/mAChR-B activates 136834819 [GNAQ].
- 136848759 [ACHE]/136856160 [ACHE] is linked to ChAT via Choline.
- ChAT is linked to VAChT via Acetylcholine.
- Sodium cation/Calcium cation is linked to 136854830 [CHRNA7] (relation type not given).
- Dopamine is linked to 136833662 [DRD1], 136826546 [DRD2] and DAT/136827128 [SLC6A3] (relation type not given).
- 136833662 [DRD1] activates 136834819 [GNAQ].
- 136826546 [DRD2] activates Gbeta5 group.
- Gbeta5 group inhibits 136842694 [ADCY5].
- Galphas activates 136842694 [ADCY5].
- 136842694 [ADCY5] is linked to Pka-C1 via 3',5'-Cyclic AMP.
- 136826214 [OPRK1]/136839606 [OPRM1] activates Gbeta5 group.
- Serotonin is linked to 5-HT2A/5-HT2B, 136825792 [HTR7], 136831497 [HTR1] and SerT (relation type not given).
- 136831497 [HTR1] activates Gbeta5 group.
- 136825792 [HTR7] activates Galphas.
- 5-HT2A/5-HT2B activates 136834819 [GNAQ].
- 136831616 [TACR2] activates 136834819 [GNAQ].
- 136825821 [TACR3]/136830967 [TACR3] activates 136834819 [GNAQ].

Genes:
- ChAT (136838604): (RefSeq) choline O-acetyltransferase isoform X1 [K00623; EC 2.3.1.6]
- 136848759: acetylcholinesterase-like isoform X1 [K01049; EC 3.1.1.7]
- 136856160: acetylcholinesterase-like [K01049; EC 3.1.1.7]
- 136843961: protein kinase C, brain isozyme-like isoform X1 [K02677; EC 2.7.11.13]
- mAChR-A (136848724): muscarinic acetylcholine receptor M3 [K04131]
- mAChR-B (136855373): muscarinic acetylcholine receptor M3 [K04131]
- 136845819: adrenergic receptor beta-1 [K04141]
- 136845357: adrenergic receptor beta-2 [K04142]
- 136833662: dopamine receptor D1 [K04144]
- 136826546: dopamine receptor D2 [K04145]
- 136855583: histamine receptor H1 [K04149]
- 136831497: LOW QUALITY PROTEIN: 5-hydroxytryptamine receptor-like [K04153]
- 5-HT2A (136838523): 5-hydroxytryptamine receptor 2 [K04157]
- 5-HT2B (136839367): 5-hydroxytryptamine receptor 2 [K04157]
- 136825792: 5-hydroxytryptamine receptor 7 [K04163]
- 136826214: kappa-type opioid receptor [K04214]
- 136839606: mu-type opioid receptor [K04215]
- 136831616: tachykinin receptor 2 [K04223]
- 136825821: tachykinin-like peptides receptor 86C [K04224]
- 136830967: tachykinin-like peptides receptor 99D [K04224]
- Pka-C1 (136833989): (RefSeq) cAMP-dependent protein kinase catalytic subunit 1 isoform X1 [K04345; EC 2.7.11.11]
- Galphao (136829299): guanine nucleotide-binding protein G(o) subunit alpha [K04534]
- Gbeta13F (136844866): guanine nucleotide-binding protein G(I)/G(S)/G(T) subunit beta-1 [K04536]
- Gbeta5 (136826922): guanine nucleotide-binding protein subunit beta-5 [K04539]
- boss (136828122): metabotropic glutamate receptor 2 [K04605]
- mGluR (136843072): metabotropic glutamate receptor 3 [K04606]
- 136828328: metabotropic glutamate receptor 8 [K04610]
- GABA-B-R2 (136829438): gamma-aminobutyric acid type B receptor [K04615]
- GABA-B-R3 (136841742): gamma-aminobutyric acid type B receptor [K04615]
- GABA-B-R1 (136843200): gamma-aminobutyric acid type B receptor [K04615]
- Galphai (136829488): guanine nucleotide-binding protein G(i) subunit alpha [K04630]
- Galphas (136841635): guanine nucleotide-binding protein G(s) subunit alpha [K04632]
- 136834819: guanine nucleotide-binding protein G(q) subunit alpha [K04634]
- 136854830: nicotinic acetylcholine receptor alpha-7 [K04809]
- Gat (136847068): solute carrier family 6 (neurotransmitter transporter, GABA) member 1 [K05034]
- 136827128: solute carrier family 6 (neurotransmitter transporter, dopamine) member 3 [K05036]
- DAT (136849004): solute carrier family 6 (neurotransmitter transporter, dopamine) member 3 [K05036]
- SerT (136847468): solute carrier family 6 (neurotransmitter transporter, serotonin) member 4 [K05037]
- 136842169: LOW QUALITY PROTEIN: sodium- and chloride-dependent glycine transporter 1-like [K05038]
- 136855471: sodium-dependent nutrient amino acid transporter 1-like [K05038]
- 136843120: solute carrier family 6 (neurotransmitter transporter, GABA) member 13 [K05046]
- Rdl (136830267): gamma-aminobutyric acid receptor subunit beta [K05181]
- 136834255: gamma-aminobutyric acid receptor subunit beta [K05181]
- 136849874: glycine receptor alpha-1 [K05193]
- 136834347: glycine receptor subunit alpha-3-like isoform X1 [K05195]
- 136838639: glutamate receptor 1-like [K05199]
- 136853069: solute carrier family 1 (glial high affinity glutamate transporter), member 2 [K05613]
- 136825784: solute carrier family 1 (glial high affinity glutamate transporter), member 3 [K05614]
- norpA (136850580): (RefSeq) 1-phosphatidylinositol 4,5-bisphosphate phosphodiesterase isoform X1 [K05858; EC 3.1.4.11]
- 136854573: LOW QUALITY PROTEIN: 1-phosphatidylinositol 4,5-bisphosphate phosphodiesterase classes I and II-like [K05858; EC 3.1.4.11]
- 136829342: LOW QUALITY PROTEIN: Ca(2+)\/calmodulin-responsive adenylate cyclase-like [K08041; EC 4.6.1.1]
- 136836285: adenylate cyclase type 2-like isoform X1 [K08042; EC 4.6.1.1]
- 136847752: LOW QUALITY PROTEIN: adenylate cyclase type 3-like [K08043; EC 4.6.1.1]
- 136847761: adenylate cyclase type 3-like [K08043; EC 4.6.1.1]
- 136842694: adenylate cyclase type 6-like [K08045; EC 4.6.1.1]
- Ac13E (136833802): (RefSeq) adenylate cyclase type 9 isoform X1 [K08049; EC 4.6.1.1]
- 136832210: MFS transporter, ACS family, solute carrier family 17 (sodium-dependent inorganic phosphate cotransporter), member 6/7/8 [K12302]
- 136830751: high-affinity choline transporter 1-like isoform X1 [K14387]
- VAChT (136838900): MFS transporter, DHA1 family, solute carrier family 18 (vesicular acetylcholine transporter), member A3 [K14636]

This pathway is Neuroactive ligand signaling - Macrobrachium rosenbergii (giant freshwater prawn).
KEGG pathway mrj04082
Class: Environmental Information Processing > Signaling molecules and interaction
